Organism: Zoogloea ramigera. Proteins placed by automatic annotation (unreviewed entries).

Sub-pathway: 2-oxobutanoate from L-threonine
Step 1 of 1: threonine ammonia-lyase (EC 4.3.1.19). Genes: ilvA (ZRA01_13520, A0A4Y4CU22)
  L-threonine = 2-oxobutanoate + NH4(+) [RHEA:22108]

Sub-pathway: L-isoleucine from 2-oxobutanoate
Step 1 of 4: acetolactate synthase (EC 2.2.1.6). Genes: ZRA01_05840 (A0A4Y4CNI0), ilvI (ZRA01_22910, A0A4Y4CTJ8), ilvB-1 (ZRA01_05830, A0A4Y4CV94), ilvH (ZRA01_22900, A0A4Y4CYV0)
  2 pyruvate + H(+) = (2S)-2-acetolactate + CO2 [RHEA:25249]
Step 2 of 4: ketol-acid reductoisomerase (NADP(+)) (EC 1.1.1.86); ketol-acid reductoisomerase [NAD(P)(+)] (EC 1.1.1.383). Genes: ilvC (ZRA01_22890, A0A4Y4CV58)
  (2R)-2,3-dihydroxy-3-methylbutanoate + NADP(+) = (2S)-2-acetolactate + NADPH + H(+) [RHEA:22068]
  (2R,3R)-2,3-dihydroxy-3-methylpentanoate + NADP(+) = (S)-2-ethyl-2-hydroxy-3-oxobutanoate + NADPH + H(+) [RHEA:13493]
Step 3 of 4: dihydroxy-acid dehydratase (EC 4.2.1.9). Genes: ilvD1 (ZRA01_28880, A0A4Y4CV47)
  (2R,3R)-2,3-dihydroxy-3-methylpentanoate = (S)-3-methyl-2-oxopentanoate + H2O [RHEA:27694]
  (2R)-2,3-dihydroxy-3-methylbutanoate = 3-methyl-2-oxobutanoate + H2O [RHEA:24809]
Step 4 of 4: branched-chain-amino-acid transaminase (EC 2.6.1.42). Genes: ilvE (ZRA01_19730, A0A4Y4CZC6)
  L-isoleucine + 2-oxoglutarate = (S)-3-methyl-2-oxopentanoate + L-glutamate [RHEA:24801]
  L-leucine + 2-oxoglutarate = 4-methyl-2-oxopentanoate + L-glutamate [RHEA:18321]
  L-valine + 2-oxoglutarate = 3-methyl-2-oxobutanoate + L-glutamate [RHEA:24813]

Pathway: L-isoleucine biosynthesis (amino-acid biosynthesis) in Zoogloea ramigera.
